Organism: Sphingobacterium gobiense. Proteins placed by automatic annotation (unreviewed entries).

Sub-pathway: FAD from FMN
Step 1 of 1: FAD synthase (EC 2.7.7.2); riboflavin kinase (EC 2.7.1.26). Genes: C5749_03740 (A0A2S9JSZ1)
  FMN + ATP + H(+) = FAD + diphosphate [RHEA:17237]
  riboflavin + ATP = FMN + ADP + H(+) [RHEA:14357]

Pathway: FAD biosynthesis (cofactor biosynthesis) in Sphingobacterium gobiense.
